Phenylpropanoid biosynthesis in Pseudomonas asiatica
Subsystem of 2219225.11 (emmamglass/ProbioticsAndWomensHealth), a genome-scale metabolic model of Pseudomonas asiatica. It holds 3 reactions and 4 genes.
The model file names no subsystems; reactions are grouped by the subsystem or pathway that their identifiers have in BiGG, VMH, KEGG or MetaCyc, so a group may be only a fragment of its pathway.
Identifiers like noa:BKM31_32915 are KEGG genes, often of other species, which seem to stand in for this genome's matching genes.

1. Beta-D-Glucosyl-2-Coumarinate Glucohydrolase (rxn33569_c), EC 3.2.1.21
   beta-D-Glucosyl-2-coumarinate + H2O ⇌ beta-D-Glucose + 2-Coumarinate  (cytosol)
   Genes: noa:BKM31_32915 or ppt:PPS_4247 or now:GBF35_11770

2. phenylacrylic acid decarboxylase (rxn02118_c), EC 4.1.1.-
   4-Coumarate + H+ → 4-Vinylphenol + CO2  (cytosol)
   Genes: ppt:PPS_0544

3. rxn02415 (rxn02415_c), EC 4.1.1.-
   Caffeate + H+ → 3,4-Dihydroxystyrene + CO2  (cytosol)
   Genes: ppt:PPS_0544